# Pyrimidine metabolism - Polynucleobacter wuianus
KEGG pathway pwu00240
Organism: Polynucleobacter wuianus (Prokaryotes > Bacteria > Betaproteobacteria > Polynucleobacter)
The steps and any description are KEGG's general ones. This genome's genes are matched to them by orthology.
Class: Metabolism > Nucleotide metabolism

Pyrimidine deoxyribonucleotide biosynthesis, UDP => dTTP (module M00938, complete in this genome)
(1) UDP => dUDP. dUDP + Thioredoxin disulfide + H2O <=> Thioredoxin + UDP (R02018, EC 1.17.4.1). Catalysed by ribonucleoside-diphosphate reductase alpha chain: A8O14_01105; ribonucleoside-diphosphate reductase beta chain: A8O14_01110.
(2) dUDP <=> dUTP. ATP + dUDP <=> ADP + dUTP (R02331, EC 2.7.4.6). Catalysed by nucleoside-diphosphate kinase: A8O14_03925.
(3) dUTP => dUMP. dUTP + H2O <=> dUMP + Diphosphate (R02100, EC 3.6.1.23). Catalysed by dUTP diphosphatase: A8O14_09685.
(4) dUMP => dTMP. dUMP + 5,10-Methylenetetrahydrofolate <=> Dihydrofolate + dTMP (R02101, EC 2.1.1.45). Catalysed by thymidylate synthase: A8O14_01935.
(5) dTMP => dTDP. ATP + dTMP <=> ADP + dTDP (R02094, EC 2.7.4.9). Catalysed by dTMP kinase: A8O14_05200.
(6) dTDP <=> dTTP. ATP + dTDP <=> ADP + dTTP (R02093, EC 2.7.4.6). Catalysed by nucleoside-diphosphate kinase: A8O14_03925.

Pyrimidine ribonucleotide biosynthesis, UMP => UDP/UTP,CDP/CTP (module M00052, complete in this genome)
(1) UMP <=> UDP. ATP + UMP <=> ADP + UDP (R00158, EC 2.7.4.22). Catalysed by uridylate kinase: A8O14_02815.
(2) UDP <=> UTP. ATP + UDP <=> ADP + UTP (R00156, EC 2.7.4.6). Catalysed by nucleoside-diphosphate kinase: A8O14_03925.
(3) UTP => CTP. ATP + UTP + Ammonia <=> ADP + Orthophosphate + CTP (R00571, EC 6.3.4.2). Catalysed by CTP synthase: A8O14_05310. Alternatively: ATP + UTP + L-Glutamine + H2O <=> ADP + Orthophosphate + CTP + L-Glutamate (R00573, EC 6.3.4.2). Catalysed by CTP synthase: A8O14_05310.
(4) CTP <=> CDP. ATP + CDP <=> ADP + CTP (R00570, EC 2.7.4.6). Catalysed by nucleoside-diphosphate kinase: A8O14_03925.

Deoxyribonucleotide biosynthesis, ADP/GDP/CDP/UDP => dATP/dGTP/dCTP/dUTP (module M00053, complete in this genome)
(1) ADP => dADP. dADP + Thioredoxin disulfide + H2O <=> Thioredoxin + ADP (R02017, EC 1.17.4.1). Catalysed by ribonucleoside-diphosphate reductase alpha chain: A8O14_01105; ribonucleoside-diphosphate reductase beta chain: A8O14_01110.
(2) dADP => dATP. ATP + dADP <=> ADP + dATP (R01137, EC 2.7.4.6). Catalysed by nucleoside-diphosphate kinase: A8O14_03925.
(3) New starting compound: GDP => dGDP. dGDP + Thioredoxin disulfide + H2O <=> GDP + Thioredoxin (R02019, EC 1.17.4.1). Catalysed by ribonucleoside-diphosphate reductase alpha chain: A8O14_01105; ribonucleoside-diphosphate reductase beta chain: A8O14_01110.
(4) dGDP => dGTP. ATP + dGDP <=> ADP + dGTP (R01857, EC 2.7.4.6). Catalysed by nucleoside-diphosphate kinase: A8O14_03925.
(5) New starting compound: CDP => dCDP. dCDP + Thioredoxin disulfide + H2O <=> Thioredoxin + CDP (R02024, EC 1.17.4.1). Catalysed by ribonucleoside-diphosphate reductase alpha chain: A8O14_01105; ribonucleoside-diphosphate reductase beta chain: A8O14_01110.
(6) dCDP <=> dCTP. ATP + dCDP <=> ADP + dCTP (R02326, EC 2.7.4.6). Catalysed by nucleoside-diphosphate kinase: A8O14_03925.
(7) New starting compound: UDP => dUDP. Reaction R02018 (A8O14_01105, A8O14_01110), as in step 1 of module M00938.
(8) dUDP <=> dUTP. Reaction R02331 (A8O14_03925), as in step 2 of module M00938.

De novo pyrimidine biosynthesis, glutamine (+ PRPP) => UMP (module M00051, partly present)
(1) L-Glutamine => Carbamoyl phosphate. 2 ATP + L-Glutamine + HCO3- + H2O <=> 2 ADP + Orthophosphate + L-Glutamate + Carbamoyl phosphate (R00575, EC 6.3.5.5). Catalysed by carbamoyl-phosphate synthase large subunit: A8O14_04890; carbamoyl-phosphate synthase small subunit: A8O14_04885.
(2) Carbamoyl phosphate => N-Carbamoyl-L-aspartate. Carbamoyl phosphate + L-Aspartate <=> Orthophosphate + N-Carbamoyl-L-aspartate (R01397, EC 2.1.3.2). Catalysed by aspartate carbamoyltransferase catalytic subunit: A8O14_01320.
(3) N-Carbamoyl-L-aspartate <=> (S)-Dihydroorotate. (S)-Dihydroorotate + H2O <=> N-Carbamoyl-L-aspartate (R01993, EC 3.5.2.3). Catalysed by dihydroorotase: A8O14_10550.
(4) (S)-Dihydroorotate <=> Orotate. (S)-Dihydroorotate + Quinone <=> Orotate + Hydroquinone (R01868, EC 1.3.5.2). Catalysed by dihydroorotate dehydrogenase: A8O14_04210.
(5) Orotate + 5-Phospho-alpha-D-ribose 1-diphosphate <=> Orotidine 5'-phosphate. Orotidine 5'-phosphate + Diphosphate <=> Orotate + 5-Phospho-alpha-D-ribose 1-diphosphate (R01870, EC 2.4.2.10). Catalysed by orotate phosphoribosyltransferase: A8O14_11145.
(6) Orotidine 5'-phosphate => UMP. Orotidine 5'-phosphate <=> UMP + CO2 (R00965, EC 4.1.1.23). Catalysed by orotidine-5'-phosphate decarboxylase: A8O14_01185.

Further reactions
- 3-Oxopropanoate => 3-Hydroxypropanoate. 3-Hydroxypropanoate + NADP+ <=> 3-Oxopropanoate + NADPH + H+ (R09289, EC 1.1.1.-). Catalysed by 3-hydroxy acid dehydrogenase / malonic semialdehyde reductase: A8O14_01875.
- Uracil => UMP. UMP + Diphosphate <=> Uracil + 5-Phospho-alpha-D-ribose 1-diphosphate (R00966, EC 2.4.2.9). Catalysed by pyrimidine operon attenuation protein / uracil phosphoribosyltransferase: A8O14_01315.
- UMP => Uridine. UMP + H2O <=> Uridine + Orthophosphate (R00963, EC 3.1.3.5). Catalysed by 5'-nucleotidase: A8O14_06385, A8O14_07910, A8O14_10615; 5'/3'-nucleotidase: A8O14_03890.
- Uridine <=> Uracil. Uridine + Orthophosphate <=> Uracil + alpha-D-Ribose 1-phosphate (R01876, EC 2.4.2.2). Catalysed by purine/pyrimidine-nucleoside phosphorylase: A8O14_09740.
- dUMP => dUDP. ATP + dUMP <=> ADP + dUDP (R02098, EC 2.7.4.9). Catalysed by dTMP kinase: A8O14_05200.
- dUMP => Deoxyuridine. dUMP + H2O <=> Deoxyuridine + Orthophosphate (R02102, EC 3.1.3.5). Catalysed by 5'-nucleotidase: A8O14_06385, A8O14_07910, A8O14_10615; 5'/3'-nucleotidase: A8O14_03890.
- dTMP => Thymidine. dTMP + H2O <=> Thymidine + Orthophosphate (R01569, EC 3.1.3.5). Catalysed by 5'-nucleotidase: A8O14_06385, A8O14_07910, A8O14_10615; 5'/3'-nucleotidase: A8O14_03890.
- Thymidine <=> Thymine + 2-Deoxy-D-ribose 1-phosphate. Thymidine + Orthophosphate <=> Thymine + 2-Deoxy-D-ribose 1-phosphate (R01570, EC 2.4.2.2). Catalysed by purine/pyrimidine-nucleoside phosphorylase: A8O14_09740.
- dTTP => dTMP. dTTP + H2O <=> dTMP + Diphosphate (R11323, EC 3.6.1.-). Catalysed by nucleoside triphosphate pyrophosphatase: A8O14_07380.
- UTP => UMP. UTP + H2O <=> UMP + Diphosphate (R00662, EC 3.6.1.-). Catalysed by nucleoside triphosphate pyrophosphatase: A8O14_07380.
- CTP => CMP. CTP + H2O <=> CMP + Diphosphate (R00515, EC 3.6.1.-). Catalysed by nucleoside triphosphate pyrophosphatase: A8O14_07380.
- Cytosine <=> Cytidine. Cytidine + Orthophosphate <=> Cytosine + alpha-D-Ribose 1-phosphate (R02296, EC 2.4.2.2). Catalysed by purine/pyrimidine-nucleoside phosphorylase: A8O14_09740.
- CMP => Cytidine. CMP + H2O <=> Cytidine + Orthophosphate (R00511, EC 3.1.3.5). Catalysed by 5'-nucleotidase: A8O14_06385, A8O14_07910, A8O14_10615; 5'/3'-nucleotidase: A8O14_03890.
- CMP <=> CDP. ATP + CMP <=> ADP + CDP (R00512, EC 2.7.4.25). Catalysed by CMP/dCMP kinase: A8O14_07750.
- dCMP => Deoxycytidine. dCMP + H2O <=> Deoxycytidine + Orthophosphate (R01664, EC 3.1.3.5). Catalysed by 5'-nucleotidase: A8O14_06385, A8O14_07910, A8O14_10615; 5'/3'-nucleotidase: A8O14_03890.
- dCMP <=> dCDP. ATP + dCMP <=> ADP + dCDP (R01665, EC 2.7.4.25). Catalysed by CMP/dCMP kinase: A8O14_07750.
- 2'-Deoxy-5-hydroxymethylcytidine-5'-diphosphate => 2'-Deoxy-5-hydroxymethylcytidine-5'-triphosphate. 2'-Deoxy-5-hydroxymethylcytidine-5'-diphosphate + ATP <=> 2'-Deoxy-5-hydroxymethylcytidine-5'-triphosphate + ADP (R00139, EC 2.7.4.6). Catalysed by nucleoside-diphosphate kinase: A8O14_03925.
- dCTP => dUTP. dCTP + H2O <=> dUTP + Ammonia (R02325, EC 3.5.4.13). Catalysed by dCTP deaminase: dcd (A8O14_07205).
- 3'-UMP => Uridine. 3'-UMP + H2O <=> Uridine + Orthophosphate (R01877, EC 3.1.3.6). Catalysed by 5'/3'-nucleotidase: A8O14_03890.
- 3'-CMP => Cytidine. 3'-CMP + H2O <=> Cytidine + Orthophosphate (R02370, EC 3.1.3.6). Catalysed by 5'/3'-nucleotidase: A8O14_03890.

Compounds on the reference map, across all species
UDP; DNA; RNA; CMP; CTP; L-Glutamine; UTP; Urea; beta-Alanine; UMP; Uracil; CDP; 5-Phospho-alpha-D-ribose 1-diphosphate; Carbamoyl phosphate; Thymine; Thymidine; 3-Oxopropanoate; dCMP; Orotate; Uridine; (S)-Dihydroorotate; dTDP; dTMP; dUMP; Cytosine; Malonate; 5,6-Dihydrouracil; N-Carbamoyl-L-aspartate; dCTP; dTTP; dUTP; Cytidine; Deoxyuridine; 2-Deoxy-D-ribose 1-phosphate; dCDP; Barbiturate; Deoxycytidine; 3',5'-Cyclic CMP; 3-Hydroxypropanoate; Orotidine 5'-phosphate; Pseudouridine 5'-phosphate; (R)-3-Amino-2-methylpropanoate; dUDP; 3'-UMP; Carbamate; Pseudouridine; Methylmalonate; 2',3'-Cyclic CMP; 2',3'-Cyclic UMP; 5-Methylcytosine; 3-Ureidopropionate; 5-Hydroxymethyldeoxycytidylate; 5-Methylbarbiturate; 3'-CMP; P1,P4-Bis(5'-uridyl) tetraphosphate; 2'-Deoxy-5-hydroxymethylcytidine-5'-diphosphate; 2'-Deoxy-5-hydroxymethylcytidine-5'-triphosphate; 3-Oxo-3-ureidopropanoate; (Z)-3-Ureidoacrylate peracid; (Z)-3-Peroxyaminoacrylate; Aminoacrylate; Ureidoacrylate; 3-Oxo-3-ureidoisobutyrate; (R)-5,6-Dihydrothymine; (R)-3-Ureidoisobutyrate; 3',5'-Cyclic UMP

Modules complete in this genome
- Pyrimidine ribonucleotide biosynthesis, UMP => UDP/UTP,CDP/CTP (M00052)
- Deoxyribonucleotide biosynthesis, ADP/GDP/CDP/UDP => dATP/dGTP/dCTP/dUTP (M00053)
- Pyrimidine deoxyribonucleotide biosynthesis, UDP => dTTP (M00938)

Related pathways
- Pentose phosphate pathway; Arginine biosynthesis; Alanine, aspartate and glutamate metabolism; Valine, leucine and isoleucine degradation; beta-Alanine metabolism
